Photosynthesis > photophosphorylation > chlororespiration > NADH dehydrogenase-like (NDH) complex > lumen subcomplex L > component PnsL3/PQL2
Oryza sativa Japonica Group, MapMan bin assignment (MapMan store resource 541)

Identifier: 1.1.8.1.4.3
Parent bin: Photosynthesis > photophosphorylation > chlororespiration > NADH dehydrogenase-like (NDH) complex > lumen subcomplex L

Genes assigned to this bin (1):
- LOC4342192 (photosynthetic NDH subunit of lumenal location 3, chloroplastic)
